Organism: Actinidia chinensis

Inferred computationally, by protein orthology, from the curated rice pathway; names of forms and residue numbers follow that pathway's proteins.

Steps (the source gives no order):

(1) leucopelargonidin+alpha-ketoglutarate+O2->pelargonidin+succinate+CO2+H2O
Equation: leucopelargonidin + 2OG + O2 → pelargonidin + SUCCA + CO2 + H2O
Location: cytosol
Where:
  leucopelargonidin = cis-3,4-leucopelargonidin
  2OG = 2-oxoglutarate(2-)
  pelargonidin = pelargonidin chloride
  SUCCA = succinate(2-)

(2) Leucocyanidin oxygenase
Equation: leucocyanidin + 2OG + O2 → cyanidin + SUCCA + CO2 + H2O
Location: cytosol
Catalysed by: Homologues of leucoanthocyanidin dioxygenase (LOC_OS01G27490.1), 2-oxoglutarate-dependent dioxygenase activity (EC 1.14.11)
Where:
  cyanidin = cyanidin cation
  Homologues of leucoanthocyanidin dioxygenase (LOC_OS01G27490.1) = any of LDOX, CEY00_Acc16762

Participating genes (2): CEY00_Acc16762, LDOX

Pathway: Anthocyanin biosynthesis (pelargonidin 3-O-glucoside, cyanidin 3-O-glucoside)
Plant Reactome R-ACH-1119440; GO: anthocyanin-containing compound biosynthetic process (GO:0009718)

Part of: Secondary metabolism